Organism: Homo sapiens

Predicted complexes listed under this subunit:
- [this subunit], PLCH1 [hu.MAP3]
- [this subunit], STIL, PLCH1, KIAA0586, GNPTG [hu.MAP2]

Subunit: CDC16